Polypeptide chain elongation in Zasmidium cellare ATCC 36951

Class: Protein biosynthesis. Proteins placed by automatic annotation (unreviewed entries).

Member. Genes: M409DRAFT_69976 (A0A6A6C2G5)
  ATP + H2O = ADP + phosphate + H(+) [RHEA:13065]
Other members. Genes: MEF1 (M409DRAFT_29459, A0A6A6BZW9)
